EMBL GEMs Poseidonocella pacifica DSM 29316: Glycine and Serine Metabolism
Organism: Poseidonocella pacifica DSM 29316
9 reactions and 11 genes.
The model file names no subsystems; reactions are grouped by the subsystem or pathway that their identifiers have in BiGG, VMH, KEGG or MetaCyc, so a group may be only a fragment of its pathway.

1. Alanine glyoxylate aminotransferase  irreversible (AGTi), EC 2.6.1.44
   L-Alanine + Glyoxylate <=> Glycine + Pyruvate  (cytosol)
   Genes: WP_092061597.1 or WP_092064632.1

2. Glycine hydroxymethyltransferase, reversible (GHMT2r), EC 2.1.2.1
   L-Serine + 5,6,7,8-Tetrahydrofolate <=> Glycine + H2O + 5,10-Methylenetetrahydrofolate  (cytosol)
   Genes: WP_092060788.1 or WP_092066814.1

3. Glycine C-acetyltransferase (GLYAT), EC 2.3.1.37
   Acetyl-CoA + Glycine <=> L-2-Amino-3-oxobutanoate + CoA  (cytosol)

4. D-serine dehydrogenase (DSERDHr)
   NADP+ + D-Serine <=> 2-Aminomalonate semialdehyde + H+ + NADPH  (cytosol)
   Genes: WP_092066151.1

5. L-serine dehydrogenase (LSERDHr), EC 1.1.1.276
   NADP+ + L-Serine <=> 2-Aminomalonate semialdehyde + H+ + NADPH  (cytosol)
   Genes: WP_092066151.1

6. Glycerate kinase (GLYCK2), EC 2.7.1.31
   ATP + (R)-Glycerate => D-Glycerate 2-phosphate + ADP + H+  (cytosol)
   Genes: WP_092062159.1

7. Phosphoglycerate dehydrogenase (PGCD), EC 1.1.1.95
   3-Phospho-D-glycerate + NAD+ => 3-Phosphohydroxypyruvate + H+ + NADH  (cytosol)
   Genes: WP_092060285.1 or WP_092065176.1 or WP_092066519.1

8. Phosphoserine transaminase (PSERT), EC 2.6.1.52
   3-Phosphohydroxypyruvate + L-Glutamate => 2-Oxoglutarate + O-Phospho-L-serine  (cytosol)
   Genes: WP_092064119.1

9. Phosphoserine phosphatase (L-serine) (PSP_L), EC 3.1.3.3
   H2O + O-Phospho-L-serine => Phosphate + L-Serine  (cytosol)
   Genes: WP_092061957.1

Genes: WP_092061597.1, WP_092064632.1, WP_092066151.1, WP_092060788.1, WP_092066814.1, WP_092062159.1, WP_092060285.1, WP_092065176.1, WP_092066519.1, WP_092064119.1, WP_092061957.1